A KEGG organism pathway
Organism: Candidatus Brevifilum fermentans (Prokaryotes > Bacteria > Chloroflexota > Brevifilum)
Projected from a reference pathway through KEGG orthologs, so not all of it need apply to this organism.
Only part of this genome's gene assignments is listed here.

## Genes
ligA (CFX1CAM_0839): DNA ligase [K01972; EC 6.5.1.2]
dnaE (CFX1CAM_0009): DNA polymerase III subunit alpha [K02337; EC 2.7.7.7]
CFX1CAM_1190: putative DNA polymerase III subunit alpha [K02337; EC 2.7.7.7]
dnaN (CFX1CAM_0153): DNA polymerase III subunit beta [K02338; EC 2.7.7.7]
holA (CFX1CAM_0183): DNA polymerase III delta subunit [K02340; EC 2.7.7.7]
holB (CFX1CAM_0168): putative DNA polymerase III delta' subunit [K02341; EC 2.7.7.7]
CFX1CAM_0263: conserved protein of unknown function [K02342; EC 2.7.7.7]
dnaX (CFX1CAM_1543): DNA polymerase III gamma and tau subunits [K02343; EC 2.7.7.7]
CFX1CAM_2207: Single-stranded DNA-binding protein [K03111]
mutS (CFX1CAM_1547): DNA mismatch repair protein MutS [K03555]
mutL (CFX1CAM_1640): DNA mismatch repair protein MutL [K03572]
xseA (CFX1CAM_2089): Exodeoxyribonuclease 7 large subunit [K03601; EC 3.1.11.6]
xseB (CFX1CAM_2090): Exodeoxyribonuclease 7 small subunit [K03602; EC 3.1.11.6]
pcrA (CFX1CAM_0386): ATP-dependent DNA helicase PcrA [K03657; EC 5.6.2.4]
CFX1CAM_0827: putative ATP-dependent DNA helicase [K03657; EC 5.6.2.4]
CFX1CAM_1650: Site-specific DNA methylase [K06223; EC 2.1.1.72]
mutS (CFX1CAM_0388): DNA mismatch repair protein MutS2 [K07456]
recJ (CFX1CAM_0449): single-stranded-DNA-specific exonuclease [K07462; EC 3.1.-.-]
recJ (CFX1CAM_0829): single-stranded-DNA-specific exonuclease [K07462; EC 3.1.-.-]

The pathway described above: Mismatch repair - Candidatus Brevifilum fermentans
KEGG pathway abat03430
Class: Genetic Information Processing > Replication and repair
